Pathway: Fatty acid degradation - Fructilactobacillus cliffordii
KEGG pathway fcli00071
Organism: Fructilactobacillus cliffordii (Prokaryotes > Bacteria > Bacilli > Fructilactobacillus)
Derived from the reference map by orthology, which does not show that the pathway is active here.
Class: Metabolism > Lipid metabolism

## Reactions
  3-Oxohexanoyl-CoA <=> Butanoyl-CoA + Acetyl-CoA. Acetyl-CoA + Butanoyl-CoA <=> CoA + 3-Oxohexanoyl-CoA (R01177, EC 2.3.1.9). Catalysed by acetyl-CoA C-acetyltransferase: M3M38_04715.
  Acetoacetyl-CoA <=> Acetyl-CoA. 2 Acetyl-CoA <=> CoA + Acetoacetyl-CoA (R00238, EC 2.3.1.9). Catalysed by acetyl-CoA C-acetyltransferase: M3M38_04715.
  Primary alcohol <=> Aldehyde. Primary alcohol + NAD+ <=> Aldehyde + NADH + H+ (R00623, EC 1.1.1.1). Catalysed by acetaldehyde dehydrogenase / alcohol dehydrogenase: adhE (M3M38_03460); alcohol dehydrogenase, propanol-preferring: adhP (M3M38_03465).
